Pathway: Secondary bile acid biosynthesis - Hydrogenovibrio thermophilus
KEGG pathway htr00121
Organism: Hydrogenovibrio thermophilus (Prokaryotes > Bacteria > other Gammaproteobacteria > Hydrogenovibrio)
Genes are placed on KEGG's reference pathway by orthology. The organism may not use every step.
Class: Metabolism > Lipid metabolism

## Genes
* EPV75_08300: linear amide C-N hydrolase [K01442; EC 3.5.1.24]
